KDO(2)-lipid A biosynthesis in Bordetella genomosp. 10

Class: Glycolipid biosynthesis. Proteins placed by automatic annotation (unreviewed entries).

Other members. Genes: acpP (CAL29_20575, A0A261RZA6)
